Valine, leucine and isoleucine degradation - Xanthomonas hawaiiensis
KEGG pathway xha00280
Organism: Xanthomonas hawaiiensis (Prokaryotes > Bacteria > other Gammaproteobacteria > Xanthomonas)
Projected from a reference pathway through KEGG orthologs, so not all of it need apply to this organism.
Only part of this genome's gene assignments is listed here.
Class: Metabolism > Amino acid metabolism

[Leucine degradation, leucine => acetoacetate + acetyl-CoA (module M00036, complete in this genome)]
Step 1: L-Leucine <=> 4-Methyl-2-oxopentanoate. Reaction R01090.
Step 2: 4-Methyl-2-oxopentanoate + Enzyme N6-(lipoyl)lysine => [Dihydrolipoyllysine-residue (2-methylpropanoyl)transferase] S-(3-methylbutanoyl)dihydrolipoyllysine. 4-Methyl-2-oxopentanoate + Thiamin diphosphate <=> 3-Methyl-1-hydroxybutyl-ThPP + CO2 (R07601, EC 1.2.4.4). Catalysed by 2-oxoisovalerate dehydrogenase E1 component subunit alpha: pdhA (PG878_03190). Then: 3-Methyl-1-hydroxybutyl-ThPP + Enzyme N6-(lipoyl)lysine <=> [Dihydrolipoyllysine-residue (2-methylpropanoyl)transferase] S-(3-methylbutanoyl)dihydrolipoyllysine + Thiamin diphosphate (R07602, EC 1.2.4.4). Catalysed by 2-oxoisovalerate dehydrogenase E1 component subunit alpha: pdhA.
Step 3: [Dihydrolipoyllysine-residue (2-methylpropanoyl)transferase] S-(3-methylbutanoyl)dihydrolipoyllysine => 3-Methylbutanoyl-CoA + Enzyme N6-(dihydrolipoyl)lysine. 3-Methylbutanoyl-CoA + Enzyme N6-(dihydrolipoyl)lysine <=> CoA + [Dihydrolipoyllysine-residue (2-methylpropanoyl)transferase] S-(3-methylbutanoyl)dihydrolipoyllysine (R04097, EC 2.3.1.168). Catalysed by 2-oxoisovalerate dehydrogenase E2 component (dihydrolipoyl transacylase): PG878_03175.
Step 4: Enzyme N6-(dihydrolipoyl)lysine => Enzyme N6-(lipoyl)lysine. Enzyme N6-(dihydrolipoyl)lysine + NAD+ <=> Enzyme N6-(lipoyl)lysine + NADH + H+ (R07618, EC 1.8.1.4). Catalysed by dihydrolipoyl dehydrogenase: lpdA (PG878_09170), lpdA (PG878_18260).
Step 5: From the product of step 3: 3-Methylbutanoyl-CoA => 3-Methylcrotonyl-CoA. Reaction R04095.
Step 6: 3-Methylcrotonyl-CoA => 3-Methylglutaconyl-CoA. ATP + 3-Methylcrotonyl-CoA + HCO3- <=> ADP + Orthophosphate + 3-Methylglutaconyl-CoA (R04138, EC 6.4.1.4). Catalysed by 3-methylcrotonyl-CoA carboxylase alpha subunit: PG878_19885.
Step 7: 3-Methylglutaconyl-CoA <=> (S)-3-Hydroxy-3-methylglutaryl-CoA. Reaction R02085.
Step 8: (S)-3-Hydroxy-3-methylglutaryl-CoA => Acetoacetate. Reaction R01360.

[Further reactions]
- 3-Methyl-2-oxobutanoic acid + Thiamin diphosphate => 2-Methyl-1-hydroxypropyl-ThPP. 3-Methyl-2-oxobutanoic acid + Thiamin diphosphate <=> 2-Methyl-1-hydroxypropyl-ThPP + CO2 (R07599, EC 1.2.4.4). Catalysed by 2-oxoisovalerate dehydrogenase E1 component subunit alpha: pdhA.
- 2-Methyl-1-hydroxypropyl-ThPP + Enzyme N6-(lipoyl)lysine <=> [Dihydrolipoyllysine-residue (2-methylpropanoyl)transferase] S-(2-methylpropanoyl)dihydrolipoyllysine + Thiamin diphosphate (R07600, EC 1.2.4.4). Catalysed by 2-oxoisovalerate dehydrogenase E1 component subunit alpha: pdhA.
- (S)-3-Methyl-2-oxopentanoic acid + Thiamin diphosphate => 2-Methyl-1-hydroxybutyl-ThPP. (S)-3-Methyl-2-oxopentanoic acid + Thiamin diphosphate <=> 2-Methyl-1-hydroxybutyl-ThPP + CO2 (R07603, EC 1.2.4.4). Catalysed by 2-oxoisovalerate dehydrogenase E1 component subunit alpha: pdhA.
- Enzyme N6-(lipoyl)lysine + 2-Methyl-1-hydroxybutyl-ThPP => [Dihydrolipoyllysine-residue (2-methylpropanoyl)transferase] S-(2-methylbutanoyl)dihydrolipoyllysine + Thiamin diphosphate. 2-Methyl-1-hydroxybutyl-ThPP + Enzyme N6-(lipoyl)lysine <=> [Dihydrolipoyllysine-residue (2-methylpropanoyl)transferase] S-(2-methylbutanoyl)dihydrolipoyllysine + Thiamin diphosphate (R07604, EC 1.2.4.4). Catalysed by 2-oxoisovalerate dehydrogenase E1 component subunit alpha: pdhA.
- [Dihydrolipoyllysine-residue (2-methylpropanoyl)transferase] S-(2-methylbutanoyl)dihydrolipoyllysine => (S)-2-Methylbutanoyl-CoA + Enzyme N6-(dihydrolipoyl)lysine. (S)-2-Methylbutanoyl-CoA + Enzyme N6-(dihydrolipoyl)lysine <=> CoA + [Dihydrolipoyllysine-residue (2-methylpropanoyl)transferase] S-(2-methylbutanoyl)dihydrolipoyllysine (R03174, EC 2.3.1.168). Catalysed by 2-oxoisovalerate dehydrogenase E2 component (dihydrolipoyl transacylase): PG878_03175.
- 2-Methylbut-2-enoyl-CoA => (2S,3S)-3-Hydroxy-2-methylbutanoyl-CoA. (2S,3S)-3-Hydroxy-2-methylbutanoyl-CoA <=> 2-Methylbut-2-enoyl-CoA + H2O (R04204, EC 4.2.1.17). Catalysed by 3-hydroxyacyl-CoA dehydrogenase / enoyl-CoA hydratase / 3-hydroxybutyryl-CoA epimerase: PG878_14900.
- (2S,3S)-3-Hydroxy-2-methylbutanoyl-CoA <=> 2-Methylacetoacetyl-CoA. (2S,3S)-3-Hydroxy-2-methylbutanoyl-CoA + NAD+ <=> 2-Methylacetoacetyl-CoA + NADH + H+ (R04203, EC 1.1.1.35). Catalysed by 3-hydroxyacyl-CoA dehydrogenase / enoyl-CoA hydratase / 3-hydroxybutyryl-CoA epimerase: PG878_14900.
- Acetyl-CoA <=> Acetoacetyl-CoA. 2 Acetyl-CoA <=> CoA + Acetoacetyl-CoA (R00238, EC 2.3.1.9). Catalysed by acetyl-CoA C-acetyltransferase: PG878_01070.
- [Dihydrolipoyllysine-residue (2-methylpropanoyl)transferase] S-(2-methylpropanoyl)dihydrolipoyllysine => 2-Methylpropanoyl-CoA + Enzyme N6-(dihydrolipoyl)lysine. 2-Methylpropanoyl-CoA + Enzyme N6-(dihydrolipoyl)lysine <=> CoA + [Dihydrolipoyllysine-residue (2-methylpropanoyl)transferase] S-(2-methylpropanoyl)dihydrolipoyllysine (R02662, EC 2.3.1.168). Catalysed by 2-oxoisovalerate dehydrogenase E2 component (dihydrolipoyl transacylase): PG878_03175.
- 2-Methylprop-2-enoyl-CoA => (S)-3-Hydroxyisobutyryl-CoA. 2-Methylprop-2-enoyl-CoA + H2O <=> (S)-3-Hydroxyisobutyryl-CoA (R04224, EC 4.2.1.17). Catalysed by 3-hydroxyacyl-CoA dehydrogenase / enoyl-CoA hydratase / 3-hydroxybutyryl-CoA epimerase: PG878_14900.
- 3-Methylcrotonyl-CoA <=> 3-Hydroxyisovaleryl-CoA. 3-Hydroxyisovaleryl-CoA <=> 3-Methylcrotonyl-CoA + H2O (R04137, EC 4.2.1.17). Catalysed by 3-hydroxyacyl-CoA dehydrogenase / enoyl-CoA hydratase / 3-hydroxybutyryl-CoA epimerase: PG878_14900.
- L-3-Aminoisobutanoate <=> (S)-Methylmalonate semialdehyde. L-3-Aminoisobutanoate + 2-Oxoglutarate <=> (S)-Methylmalonate semialdehyde + L-Glutamate (R04188, EC 2.6.1.22). Catalysed by 4-aminobutyrate aminotransferase / (S)-3-amino-2-methylpropionate transaminase / 5-aminovalerate transaminase: PG878_12395.

[Modules complete in this genome]
- Leucine degradation, leucine => acetoacetate + acetyl-CoA (M00036)
